A KEGG organism pathway
Organism: Gimesia aquarii (Prokaryotes > Bacteria > Planctomycetota > Gimesia)
Derived from the reference map by orthology, which does not show that the pathway is active here.
Only part of this genome's gene assignments is listed here.

Reaction sequence 1 (genes listed for only part of it):
1) Sulfur-carrier protein => Adenylyl-[sulfur-carrier protein]. Reaction R07459.
2) Adenylyl-[sulfur-carrier protein] => Thiocarboxy-[sulfur-carrier protein]. Reaction R07461.
3) New starting compound: Glycine => Iminoglycine. Glycine + Oxygen <=> Iminoglycine + Hydrogen peroxide (R07463, EC 1.4.3.19). Catalysed by glycine oxidase: hcnC (V144x_37600).
4) 1-Deoxy-D-xylulose 5-phosphate + Iminoglycine + Thiocarboxy-[sulfur-carrier protein] => 2-[(2R,5Z)-2-Carboxy-4-methylthiazol-5(2H)-ylidene]ethyl phosphate. 1-Deoxy-D-xylulose 5-phosphate + Iminoglycine + Thiocarboxy-[sulfur-carrier protein] <=> 2-[(2R,5Z)-2-Carboxy-4-methylthiazol-5(2H)-ylidene]ethyl phosphate + Sulfur-carrier protein + 2 H2O (R10247, EC 2.8.1.10). Catalysed by thiazole synthase: thiG (V144x_56830).
5) 2-[(2R,5Z)-2-Carboxy-4-methylthiazol-5(2H)-ylidene]ethyl phosphate => 2-(2-Carboxy-4-methylthiazol-5-yl)ethyl phosphate. Reaction R09977.
6) New starting compound: Aminoimidazole ribotide => 4-Amino-2-methyl-5-(phosphooxymethyl)pyrimidine. Aminoimidazole ribotide + S-Adenosyl-L-methionine <=> 4-Amino-2-methyl-5-(phosphooxymethyl)pyrimidine + 5'-Deoxyadenosine + L-Methionine + Formate + CO (R03472, EC 4.1.99.17). Catalysed by phosphomethylpyrimidine synthase: thiC (V144x_55840).
7) 4-Amino-2-methyl-5-(phosphooxymethyl)pyrimidine => 4-Amino-5-hydroxymethyl-2-methylpyrimidine diphosphate. Reaction R04509.
8) 4-Amino-5-hydroxymethyl-2-methylpyrimidine diphosphate + 2-(2-Carboxy-4-methylthiazol-5-yl)ethyl phosphate => Thiamin monophosphate. 4-Amino-5-hydroxymethyl-2-methylpyrimidine diphosphate + 2-(2-Carboxy-4-methylthiazol-5-yl)ethyl phosphate <=> Thiamin monophosphate + Diphosphate + CO2 (R10712, EC 2.5.1.3). Catalysed by thiamine-phosphate pyrophosphorylase: thiE (V144x_02210).
9) Thiamin monophosphate => Thiamin diphosphate. ATP + Thiamin monophosphate <=> ADP + Thiamin diphosphate (R00617, EC 2.7.4.16). Catalysed by thiamine-monophosphate kinase: thiL (V144x_31680).

Further reactions:
Thiamin monophosphate => Thiamine. Thiamin monophosphate + H2O <=> Thiamine + Orthophosphate (R02135, EC 3.1.3.100). Catalysed by ribosome biogenesis GTPase / thiamine phosphate phosphatase: rsgA_1 (V144x_03630), rsgA_2 (V144x_47480).
4-Amino-5-hydroxymethyl-2-methylpyrimidine diphosphate + 4-Methyl-5-(2-phosphooxyethyl)thiazole => Thiamin monophosphate. 4-Amino-5-hydroxymethyl-2-methylpyrimidine diphosphate + 4-Methyl-5-(2-phosphooxyethyl)thiazole <=> Diphosphate + Thiamin monophosphate (R03223, EC 2.5.1.3). Catalysed by thiamine-phosphate pyrophosphorylase: thiE.
Thiamin diphosphate => Thiamin monophosphate. Thiamin diphosphate + H2O <=> Thiamin monophosphate + Orthophosphate (R00615, EC 3.6.1.-). Catalysed by ribosome biogenesis GTPase / thiamine phosphate phosphatase: rsgA_1, rsgA_2.
Thiamin diphosphate => Thiamin triphosphate. Thiamin diphosphate + ADP <=> Thiamin triphosphate + AMP (R11319, EC 2.7.4.3). Catalysed by adenylate kinase: adk (V144x_14470).
D-Glyceraldehyde 3-phosphate + Pyruvate => 1-Deoxy-D-xylulose 5-phosphate. Pyruvate + D-Glyceraldehyde 3-phosphate <=> 1-Deoxy-D-xylulose 5-phosphate + CO2 (R05636, EC 2.2.1.7). Catalysed by 1-deoxy-D-xylulose-5-phosphate synthase: dxs_2 (V144x_44730).
[Enzyme]-cysteine + L-Cysteine => [Enzyme]-S-sulfanylcysteine. [Enzyme]-cysteine + L-Cysteine <=> [Enzyme]-S-sulfanylcysteine + L-Alanine (R07460, EC 2.8.1.7). Catalysed by cysteine desulfurase: nifS (V144x_55920).

Name of this pathway: Thiamine metabolism - Gimesia aquarii
KEGG pathway gaw00730
Class: Metabolism > Metabolism of cofactors and vitamins
